Organism: Cellulomonas fimi ATCC 484. Proteins placed by automatic annotation (unreviewed entries).

Sub-pathway: (S)-dihydroorotate from bicarbonate
Step 1 of 3: carbamoyl-phosphate synthase (glutamine-hydrolyzing) (EC 6.3.5.5); glutaminase (EC 3.5.1.2). Genes: carA (Celf_1978, F4H061)
  hydrogencarbonate + L-glutamine + 2 ATP + H2O = carbamoyl phosphate + L-glutamate + 2 ADP + phosphate + 2 H(+) [RHEA:18633]
  L-glutamine + H2O = L-glutamate + NH4(+) [RHEA:15889]
Step 1 of 3: carbamoyl-phosphate synthase (glutamine-hydrolyzing) (EC 6.3.5.5); carbamoyl-phosphate synthase (ammonia) (EC 6.3.4.16). Genes: carB (Celf_1977, F4H060)
  hydrogencarbonate + L-glutamine + 2 ATP + H2O = carbamoyl phosphate + L-glutamate + 2 ADP + phosphate + 2 H(+) [RHEA:18633]
  hydrogencarbonate + NH4(+) + 2 ATP = carbamoyl phosphate + 2 ADP + phosphate + 2 H(+) [RHEA:18029]
Step 2 of 3: aspartate carbamoyltransferase (EC 2.1.3.2). Genes: pyrB (Celf_1981, F4H064)
  carbamoyl phosphate + L-aspartate = N-carbamoyl-L-aspartate + phosphate + H(+) [RHEA:20013]
Step 3 of 3: dihydroorotase (EC 3.5.2.3). Genes: pyrC (Celf_1980, F4H063)
  (S)-dihydroorotate + H2O = N-carbamoyl-L-aspartate + H(+) [RHEA:24296]

Sub-pathway: orotate from (S)-dihydroorotate (quinone route)
Step 1 of 1: dihydroorotate dehydrogenase (quinone) (EC 1.3.5.2). Genes: pyrD (Celf_2205, F4H236)
  (S)-dihydroorotate + a quinone = orotate + a quinol [RHEA:30187]

Sub-pathway: UMP from orotate
Step 1 of 2: orotate phosphoribosyltransferase (EC 2.4.2.10). Genes: pyrE (Celf_3259, F4H0K4)
  orotidine 5'-phosphate + diphosphate = orotate + 5-phospho-alpha-D-ribose 1-diphosphate [RHEA:10380]
Step 2 of 2: orotidine-5'-phosphate decarboxylase (EC 4.1.1.23). Genes: pyrF (Celf_1976, F4H059)
  orotidine 5'-phosphate + H(+) = UMP + CO2 [RHEA:11596]

Pathway: UMP biosynthesis via de novo pathway (pyrimidine metabolism) in Cellulomonas fimi ATCC 484.
